Adenosylcobalamin biosynthesis in Azoarcus indigens

Class: Cofactor biosynthesis. Proteins placed by automatic annotation (unreviewed entries).

Sub-pathway: adenosylcobalamin from cob(II)yrinate a,c-diamide
Step 2 of 7: corrinoid adenosyltransferase (EC 2.5.1.17). Genes: C7389_12833 (A0A4R6DNT9)
  2 cob(II)alamin + reduced [electron-transfer flavoprotein] + 2 ATP = 2 adenosylcob(III)alamin + 2 triphosphate + oxidized [electron-transfer flavoprotein] + 3 H(+) [RHEA:28671]
  2 cob(II)yrinate a,c diamide + reduced [electron-transfer flavoprotein] + 2 ATP = 2 adenosylcob(III)yrinate a,c-diamide + 2 triphosphate + oxidized [electron-transfer flavoprotein] + 3 H(+) [RHEA:11528]
Step 5 of 7: adenosylcobinamide-phosphate guanylyltransferase (EC 2.7.7.62); adenosylcobinamide kinase (EC 2.7.1.156). Genes: C7389_106174 (A0A4R6E4Z1)
  adenosylcob(III)inamide phosphate + GTP + H(+) = adenosylcob(III)inamide-GDP + diphosphate [RHEA:22712]
  adenosylcob(III)inamide + ATP = adenosylcob(III)inamide phosphate + ADP + H(+) [RHEA:15769]
  adenosylcob(III)inamide + GTP = adenosylcob(III)inamide phosphate + GDP + H(+) [RHEA:15765]
Step 7 of 7: adenosylcobinamide-GDP ribazoletransferase (EC 2.7.8.26). Genes: cobS (C7389_106178, A0A4R6E691)
  alpha-ribazole 5'-phosphate + adenosylcob(III)inamide-GDP = adenosylcob(III)alamin 5'-phosphate + GMP + H(+) [RHEA:23560]
  alpha-ribazole + adenosylcob(III)inamide-GDP = adenosylcob(III)alamin + GMP + H(+) [RHEA:16049]

Not placed at a step:
Member: threonine-phosphate decarboxylase (EC 4.1.1.81). Genes: C7389_106155 (A0A4R6E3Q1)
  O-phospho-L-threonine + H(+) = (R)-1-aminopropan-2-yl phosphate + CO2 [RHEA:11492]
Other members. Genes: cobD (C7389_106154, A0A4R6E3T3), cobQ (C7389_106153, A0A4R6E4X5), cobD (C7389_102158, A0A4R6EDF3)
